RNA processing > mRNA silencing > transacting siRNA pathway > regulatory protein (CLSY3/4)
Capsicum annuum, MapMan bin assignment (PLAZA 5.0)

Identifier: 16.9.1.2
Parent bin: RNA processing > mRNA silencing > transacting siRNA pathway

Genes assigned to this bin (5):
- CAN.G1016.5
- CAN.G1445.14
- CAN.G572.31
- CAN.G649.4
- CAN.G916.9
